Organism: Marchantia polymorpha
Source: MapMan bin assignment (PLAZA 5.0)

Genes assigned to this bin (1):
- Mapoly0024s0107

MapMan bin: Cell cycle organisation > mitosis and meiosis > metaphase to anaphase transition > Anaphase-Promoting Complex/Cyclosome (APC/C)-dependent ubiquitination > APC/C E3 ubiquitin protein ligase complex > arc lamp subcomplex > component APC3
Identifier: 13.3.3.1.1.2.1
Parent bin: Cell cycle organisation > mitosis and meiosis > metaphase to anaphase transition > Anaphase-Promoting Complex/Cyclosome (APC/C)-dependent ubiquitination > APC/C E3 ubiquitin protein ligase complex > arc lamp subcomplex
